Pathway: Vitamin B6 metabolism - Halanaeroarchaeum sulfurireducens HSR2
KEGG pathway hsu00750
Organism: Halanaeroarchaeum sulfurireducens HSR2 (Prokaryotes > Archaea > Methanobacteriota > Halanaeroarchaeum)
Projected from a reference pathway through KEGG orthologs, so not all of it need apply to this organism.
Class: Metabolism > Metabolism of cofactors and vitamins

Reactions
  D-Ribose 5-phosphate + D-Glyceraldehyde 3-phosphate + L-Glutamine => Pyridoxal phosphate. D-Ribose 5-phosphate + D-Glyceraldehyde 3-phosphate + L-Glutamine <=> Pyridoxal phosphate + L-Glutamate + 3 H2O + Orthophosphate (R10089, EC 4.3.3.6). Catalysed by pyridoxal 5'-phosphate synthase pdxS subunit: pdxS (HLASF_1030), HLASF_3079; pyridoxal 5'-phosphate synthase pdxT subunit: pdxT (HLASF_1029), HLASF_3078.
  O-Phospho-4-hydroxy-L-threonine => 4-Hydroxy-L-threonine. O-Phospho-4-hydroxy-L-threonine + H2O <=> 4-Hydroxy-L-threonine + Orthophosphate (R05086, EC 4.2.3.1). Catalysed by threonine synthase: thrC1 (HLASF_0792), thrC2 (HLASF_2142).

Modules complete in this genome
  Pyridoxal phosphate biosynthesis, R5P + glyceraldehyde-3P + glutamine => pyridoxal-P (M00916)
